Organism: Petunia axillaris
Source: MapMan bin assignment (PLAZA 5.0)

Genes assigned to this bin (1):
- Peaxi162Scf00034g00143

MapMan bin: Protein homeostasis > protein quality control > smallHsp holdase chaperone activities > class-M-II protein
Identifier: 19.1.8.9
Parent bin: Protein homeostasis > protein quality control > smallHsp holdase chaperone activities
